A KEGG organism pathway
Organism: Methanosphaera stadtmanae (Prokaryotes > Archaea > Methanobacteriota > Methanosphaera)
Projected from a reference pathway through KEGG orthologs, so not all of it need apply to this organism.

## Reactions
Biotin => Biotinyl-5'-AMP. ATP + Biotin <=> Diphosphate + Biotinyl-5'-AMP (R01074, EC 6.3.4.15). Catalysed by BirA family transcriptional regulator, biotin operon repressor / biotin---[acetyl-CoA-carboxylase] ligase: Msp_0915.
Biotinyl-5'-AMP => Holo-[carboxylase]. Biotinyl-5'-AMP + Apo-[carboxylase] <=> AMP + Holo-[carboxylase] (R05145, EC 6.3.4.15). Catalysed by BirA family transcriptional regulator, biotin operon repressor / biotin---[acetyl-CoA-carboxylase] ligase: Msp_0915.

## Compounds on the reference map, across all species
L-Lysine; Urea; Biotin; 7,8-Diaminononanoate; Pimeloyl-CoA; 8-Amino-7-oxononanoate; Malonyl-[acyl-carrier protein]; Biotinyl-CoA; Dethiobiotin; Pimelate; Biocytin; Biotinyl-5'-AMP; Holo-[carboxylase]; Malonyl-[acp] methyl ester; Pimeloyl-[acyl-carrier protein]; Pimeloyl-[acyl-carrier protein] methyl ester; 3-Ketoglutaryl-[acp] methyl ester; 3-Hydroxyglutaryl-[acp] methyl ester; Enoylglutaryl-[acp] methyl ester; Glutaryl-[acp] methyl ester; 3-Ketopimeloyl-[acp] methyl ester; 3-Hydroxypimeloyl-[acp] methyl ester; Enoylpimeloyl-[acp] methyl ester; Bisnorbiotin; Tetranorbiotin; Biotin sulfoxide; Biotin sulfone; Long-chain acyl-[acyl-carrier protein]

The pathway described above: Biotin metabolism - Methanosphaera stadtmanae
KEGG pathway mst00780
Class: Metabolism > Metabolism of cofactors and vitamins

Biotin (vitamin H or vitamin B7) is the essential cofactor of biotin-dependent carboxylases, such as pyruvate carboxylase and acetyl-CoA carboxylase. Mammals cannot synthesize biotin, while in bacteria, fungi, and plants it is synthesized from pimelate thioester through different pathways. In E. coli and many organisms, pimelate thioester is derived from malonyl-ACP. The pathway starts with the methylation to malonyl-ACP methyl ester, followed by the fatty acid chain elongation cycle to form pimeloyl-ACP methyl ester, which is then demethylated to form pimeloyl-ACP. Pimeloyl-ACP is converted to biotin through the final four steps in the biotin bicyclic ring assembly, which are conserved among biotin-producing organisms. In B. subtilis, biotin is derived from pimeloyl-ACP formed by oxidative cleavage of long-chain acyl-ACPs. Some bacteria synthesize biotin from pimeloyl-CoA derived from pimelate. Biotin is covalently attached to biotin-dependent carboxylase by biotin protein ligase, also known as holocarboxylase synthase in mammals, to form an active holocarboxylase. After degradation of the biotinylated carboxylase into biocytin, it is further degraded by biotinidase to release free biotin, which is recycled in holocarboxylase synthesis. Biotin is catabolized by beta-oxidation of the valeric acid side chain or oxidation of sulfur in the heterocyclic ring.
